Marchf6
Organism: Rattus norvegicus (translated from human by orthology)
Identifier: F1M1F1

Regulation collected from pathway and interaction resources:
1. Binding partners, no direction known: Dio2 [BioGRID, Lit-BM-17; PMID 19651899, 25074266]; Marchf6 [BioGRID, HINT; PMID 17848550, 35941365]; Sqle [BioGRID, HINT; PMID 24449766, 24840124, 32170014, 36958722, 38195637]